A KEGG organism pathway
Organism: Pogoniulus pusillus (red-fronted tinkerbird) (Eukaryotes > Animals > Birds > other Telluraves)
The steps and any description are KEGG's general ones. This genome's genes are matched to them by orthology.
Only part of this genome's gene assignments is listed here.

[Reaction sequence 1 (genes listed for only part of it)]
1. Lactosylceramide => GM3. Reaction R05937.
2. GM3 => GD3. CMP-N-acetylneuraminate + GM3 <=> CMP + GD3 (R05940, EC 2.4.3.8). Catalysed by alpha-N-acetylneuraminate alpha-2,8-sialyltransferase (sialyltransferase 8A): ST8SIA1 (135182124).
3. GD3 => GT3. CMP-N-acetylneuraminate + GD3 <=> CMP + GT3 (R05947, EC 2.4.3.8). Catalysed by alpha-N-acetyl-neuraminate alpha-2,8-sialyltransferase (sialyltransferase 8E): ST8SIA5 (135173315); alpha-N-acetylneuraminate alpha-2,8-sialyltransferase (sialyltransferase 8A): ST8SIA1.

[Further reactions]
Asialo-GM1 => GM1b. CMP-N-acetylneuraminate + Asialo-GM1 <=> CMP + GM1b (R05957, EC 2.4.3.2). Catalysed by beta-galactoside alpha-2,3-sialyltransferase (sialyltransferase 4A): ST3GAL1 (135181285); beta-galactoside alpha-2,3-sialyltransferase (sialyltransferase 4B): ST3GAL2 (135184597).
GM1b => GD1c. CMP-N-acetylneuraminate + GM1b <=> CMP + GD1c (R05958). Catalysed by alpha-N-acetyl-neuraminate alpha-2,8-sialyltransferase (sialyltransferase 8E): ST8SIA5.
GM1b => GD1a. CMP-N-acetylneuraminate + GM1b <=> CMP + GD1a (R05959, EC 2.4.3.7). Catalysed by N-acetylgalactosaminide alpha-2,6-sialyltransferase (sialyltransferase 7C): ST6GALNAC3 (135177608); N-acetylgalactosaminide alpha-2,6-sialyltransferase (sialyltransferase 7D): ST6GALNAC4 (135190144); N-acetylgalactosaminide alpha-2,6-sialyltransferase (sialyltransferase 7E): ST6GALNAC5 (135177606); N-acetylgalactosaminide alpha-2,6-sialyltransferase (sialyltransferase 7F): ST6GALNAC6 (135190143).
GM1 => GD1a. CMP-N-acetylneuraminate + GM1 <=> CMP + GD1a (R05942, EC 2.4.3.2). Catalysed by beta-galactoside alpha-2,3-sialyltransferase (sialyltransferase 4A): ST3GAL1; beta-galactoside alpha-2,3-sialyltransferase (sialyltransferase 4B): ST3GAL2.
GD1a => GT1a. CMP-N-acetylneuraminate + GD1a <=> CMP + GT1a (R05943, EC 2.4.3.-). Catalysed by alpha-N-acetyl-neuraminate alpha-2,8-sialyltransferase (sialyltransferase 8E): ST8SIA5.
GD1a => GT1aalpha. CMP-N-acetylneuraminate + GD1a <=> CMP + GT1aalpha (R05945). Catalysed by N-acetylgalactosaminide alpha-2,6-sialyltransferase (sialyltransferase 7F): ST6GALNAC6.
GM1 => GM2. GM1 + H2O <=> GM2 + D-Galactose (R06010, EC 3.2.1.23). Catalysed by beta-galactosidase: GLB1 (135189360).
GM2 => GM3. GM2 + H2O <=> GM3 + N-Acetyl-D-galactosamine (R06004, EC 3.2.1.52). Catalysed by hexosaminidase: HEXB (135173692), HEXA (135182779).
GD1b => GT1b. CMP-N-acetylneuraminate + GD1b <=> CMP + GT1b (R05949, EC 2.4.3.2). Catalysed by beta-galactoside alpha-2,3-sialyltransferase (sialyltransferase 4A): ST3GAL1; beta-galactoside alpha-2,3-sialyltransferase (sialyltransferase 4B): ST3GAL2.
GT1b => GQ1b. CMP-N-acetylneuraminate + GT1b <=> CMP + GQ1b (R05950, EC 2.4.99.-). Catalysed by alpha-N-acetyl-neuraminate alpha-2,8-sialyltransferase (sialyltransferase 8E): ST8SIA5.
GT1b => GQ1balpha. CMP-N-acetylneuraminate + GT1b <=> CMP + GQ1balpha (R05951). Catalysed by N-acetylgalactosaminide alpha-2,6-sialyltransferase (sialyltransferase 7F): ST6GALNAC6.

[Other genes on the map]
SLC33A1 (135186988): MFS transporter, PAT family, solute carrier family 33 (acetyl-CoA transportor), member 1 [K03372; EC 2.3.1.-]

The pathway described above: Glycosphingolipid biosynthesis - ganglio series - Pogoniulus pusillus (red-fronted tinkerbird)
KEGG pathway ppus00604
Class: Metabolism > Glycan biosynthesis and metabolism
